Organism: Chitinophaga silvatica. Proteins placed by automatic annotation (unreviewed entries).

Sub-pathway: D-xylulose 5-phosphate from L-arabinose (bacterial route)
Step 1 of 3: L-arabinose isomerase (EC 5.3.1.4). Genes: araA (DVR12_00990, A0A3E1YG59)
  beta-L-arabinopyranose = L-ribulose [RHEA:14821]
Step 2 of 3: ribulokinase (EC 2.7.1.16). Genes: DVR12_00980 (A0A3E1YG85)
  L-ribulose + ATP = L-ribulose 5-phosphate + ADP + H(+) [RHEA:22072]

Pathway: L-arabinose degradation via L-ribulose (carbohydrate degradation) in Chitinophaga silvatica.
